RNA polymerase in Flaviramulus BrNp1-15

Genome GCF_022259695.1 (Bacteroidota); 6 of 16 orthologous groups present.

- RpoA, DNA-directed RNA polymerase, alpha subunit/40 kD subunit (COG0202): MBM09_RS04545 (WP_238675664.1, 330 aa)
- RpoB, DNA-directed RNA polymerase, beta subunit/140 kD subunit (COG0085): MBM09_RS13700 (WP_238674286.1, 1270 aa)
- RpoC, DNA-directed RNA polymerase, beta' subunit/160 kD subunit (COG0086): MBM09_RS13695 (WP_238674285.1, 1433 aa)
- RpoD, DNA-directed RNA polymerase, sigma subunit (sigma70/sigma32) (COG0568): MBM09_RS05380 (WP_019387909.1, 287 aa), MBM09_RS15840 (WP_238674716.1, 287 aa)
- RpoE, DNA-directed RNA polymerase specialized sigma subunit, sigma24 family (COG1595): MBM09_RS02175 (WP_238675210.1, 180 aa), MBM09_RS04190 (WP_238675604.1, 184 aa), MBM09_RS04625 (WP_238675679.1, 171 aa), MBM09_RS05820 (WP_238675905.1, 181 aa), MBM09_RS05840 (WP_238675909.1, 176 aa), MBM09_RS07510 (WP_238676235.1, 182 aa), MBM09_RS07715 (WP_238676274.1, 186 aa), MBM09_RS10240 (WP_238673628.1, 194 aa), MBM09_RS11370 (WP_238673849.1, 177 aa), MBM09_RS11385 (WP_238676335.1, 189 aa), MBM09_RS11500 (WP_238673872.1, 183 aa), MBM09_RS12740 (WP_238674103.1, 200 aa), MBM09_RS13160 (WP_238674181.1, 169 aa), MBM09_RS13280 (WP_238674203.1, 180 aa), MBM09_RS13605 (WP_238674268.1, 195 aa), MBM09_RS14405 (WP_238674417.1, 164 aa), MBM09_RS15135 (WP_238674549.1, 192 aa)
- RpoN, DNA-directed RNA polymerase specialized sigma subunit, sigma54 homolog (COG1508): MBM09_RS00425 (WP_238674878.1, 486 aa)
Not found in this genome: RpoE (COG3343), RpoEps (COG5503), RpoF (COG1460), RpoZ (COG1758), FliA (COG1191), RPB5 (COG2012), RPB7 (COG1095), RPB9 (COG1594), RPB11 (COG1761), RPC10 (COG1996)
